One subsystem of EMBL GEMs Pseudopedobacter saltans DSM 12145, a genome-scale metabolic model of Pseudopedobacter saltans DSM 12145: 11 reactions and 11 genes.
The model file names no subsystems; reactions are grouped by the subsystem or pathway that their identifiers have in BiGG, VMH, KEGG or MetaCyc, so a group may be only a fragment of its pathway.

1. Oxoglutarate dehydrogenase (dihydrolipoamide S-succinyltransferase), EC 2.3.1.61
   CoA + S Succinyldihydrolipoamide -> Succinyl-CoA + Dihydrolipoamide  (cytosol)
   Genes: WP_013633413.1

2. Succinyl-CoA synthetase (ADP-forming), EC 6.2.1.5
   ATP + CoA + Succinate <-> ADP + Phosphate + Succinyl-CoA  (cytosol)
   Genes: WP_013632794.1 and WP_041537435.1

3. Fumarate reductase, EC 1.3.99.1
   2-Demethylmenaquinol 8 + Fumarate -> 2-Demethylmenaquinone 8 + Succinate  (cytosol)

4. Fumarase, EC 4.2.1.2
   Fumarate + H2O <-> L-Malate  (cytosol)
   Genes: WP_013634309.1

5. Malate dehydrogenase, EC 1.1.1.37
   L-Malate + NAD+ <-> H+ + NADH + Oxaloacetate  (cytosol)
   Genes: WP_013631255.1 or WP_013633236.1

6. Citrate synthase, EC 2.3.3.3
   Acetyl-CoA + H2O + Oxaloacetate -> Citrate + CoA + H+  (cytosol)
   Genes: WP_013631717.1

7. Aconitase, EC 4.2.1.3
   Citrate <-> Isocitrate  (cytosol)
   Genes: WP_013633476.1

8. Isocitrate dehydrogenase (NADP), EC 1.1.1.42
   Isocitrate + NADP+ <-> 2-Oxoglutarate + CO2 + NADPH  (cytosol)
   Genes: WP_013632491.1

9. 2 oxoglutarate decarboxylase, EC 4.1.1.71
   2-Oxoglutarate + H+ -> CO2 + Succinic semialdehyde  (cytosol)
   Genes: WP_013633414.1

10. Malate dehydrogenase (ubiquinone 8 as acceptor)
   L-Malate + Ubiquinone-8 -> Oxaloacetate + Ubiquinol-8  (cytosol)
   Genes: WP_013633510.1

11. Malate dehydrogenase (menaquinone 8 as acceptor)
   L-Malate + Menaquinone 8 -> Menaquinol 8 + Oxaloacetate  (cytosol)
   Genes: WP_013633510.1

Subsystem: Citric Acid Cycle